# Protein homeostasis > ubiquitin-proteasome system > ubiquitin-fold protein conjugation > Cullin-based ubiquitylation complexes > SKP1-CUL1-FBX (SCF) E3 ubiquitin ligase complexes > scaffold component CUL1/CUL2

Organism: Medicago truncatula
Source: MapMan bin assignment (PLAZA 5.0)

Genes assigned to this bin (3):
- Medtr2g437390
- Medtr4g119413
- Medtr7g108340

Identifier: 19.2.2.8.1.1
Parent bin: Protein homeostasis > ubiquitin-proteasome system > ubiquitin-fold protein conjugation > Cullin-based ubiquitylation complexes > SKP1-CUL1-FBX (SCF) E3 ubiquitin ligase complexes
